# Lipid metabolism > glycerolipid biosynthesis > triacylglycerol

Organism: Arabidopsis thaliana
Source: MapMan bin assignment (PLAZA 5.0)

Lipid metabolism > glycerolipid biosynthesis > triacylglycerol > acyl-CoA:diacylglycerol acyltransferase activities (3):
- DGAT2 (diacylglycerol acyltransferase family)
- DGAT3 (diacylglycerol acyltransferase)
- TAG1 (membrane bound O-acyl transferase (MBOAT) family protein)

Lipid metabolism > glycerolipid biosynthesis > triacylglycerol > phospholipid:diacylglycerol acyltransferase activities (2):
- AT3G44830 (Lecithin:cholesterol acyltransferase family protein)
- PDAT (phospholipid:diacylglycerol acyltransferase)

Identifier: 5.2.3
Parent bin: Lipid metabolism > glycerolipid biosynthesis
Child terms with annotated genes: Lipid metabolism > glycerolipid biosynthesis > triacylglycerol > acyl-CoA:diacylglycerol acyltransferase activities (3); Lipid metabolism > glycerolipid biosynthesis > triacylglycerol > phospholipid:diacylglycerol acyltransferase activities (2)
